# Fructose and mannose metabolism - Salicibibacter halophilus
KEGG pathway sale00051
Organism: Salicibibacter halophilus (Prokaryotes > Bacteria > Bacilli > Salicibibacter)
Projected from a reference pathway through KEGG orthologs, so not all of it need apply to this organism.
Class: Metabolism > Carbohydrate metabolism

## Reactions
  D-Fructose => D-Fructose 6-phosphate. ATP + D-Fructose <=> ADP + D-Fructose 6-phosphate (R00760, EC 2.7.1.4). Catalysed by fructokinase: EPH95_09730.
  D-Fructose 6-phosphate => D-Fructose 1,6-bisphosphate. ATP + D-Fructose 6-phosphate <=> ADP + D-Fructose 1,6-bisphosphate (R00756, EC 2.7.1.11). Catalysed by 6-phosphofructokinase 1: pfkA (EPH95_08120).
  D-Fructose 1,6-bisphosphate => D-Fructose 6-phosphate. D-Fructose 1,6-bisphosphate + H2O <=> D-Fructose 6-phosphate + Orthophosphate (R00762, EC 3.1.3.11). Catalysed by fructose-1,6-bisphosphatase II: glpX (EPH95_09120), glpX (EPH95_11650).
  D-Fructose 1,6-bisphosphate <=> D-Glyceraldehyde 3-phosphate. D-Fructose 1,6-bisphosphate <=> Glycerone phosphate + D-Glyceraldehyde 3-phosphate (R01068, EC 4.1.2.13). Catalysed by fructose-bisphosphate aldolase, class I: EPH95_03635.
  D-Glyceraldehyde 3-phosphate <=> Glycerone phosphate (R01015, EC 5.3.1.1). Catalysed by triosephosphate isomerase (TIM): EPH95_12440.
  D-Fructose 1-phosphate <=> Glycerone phosphate + D-Glyceraldehyde (R02568, EC 4.1.2.13). Catalysed by fructose-bisphosphate aldolase, class I: EPH95_03635.
  D-Fructose 1-phosphate => D-Fructose 1,6-bisphosphate. ATP + D-Fructose 1-phosphate <=> ADP + D-Fructose 1,6-bisphosphate (R13203, EC 2.7.1.56). Catalysed by 1-phosphofructokinase: pfkB (EPH95_09900).
  D-Allose 6-phosphate <=> D-Allulose 6-phosphate (R09030, EC 5.3.1.6). Catalysed by ribose 5-phosphate isomerase B: rpiB (EPH95_11705).
  D-Mannitol 1-phosphate <=> D-Fructose 6-phosphate. D-Mannitol 1-phosphate + NAD+ <=> D-Fructose 6-phosphate + NADH + H+ (R00758, EC 1.1.1.17). Catalysed by mannitol-1-phosphate 5-dehydrogenase: EPH95_09675.
  Mannitol => D-Mannitol 1-phosphate. Protein N(pi)-phospho-L-histidine + Mannitol <=> Protein histidine + D-Mannitol 1-phosphate (R02704, EC 2.7.1.197). Catalysed by mannitol PTS system EIIA component: EPH95_09680; mannitol PTS system EIICBA or EIICB component: EPH95_09690.
